A KEGG organism pathway
Organism: Nicotiana tomentosiformis (Eukaryotes > Plants > Eudicots > Nightshade family)
Derived from the reference map by orthology, which does not show that the pathway is active here.

## Reaction sequence 1 (genes listed for only part of it)
1. (9Z,12Z,15Z)-Octadecatrienoic acid => 13(S)-HPOT. (9Z,12Z,15Z)-Octadecatrienoic acid + Oxygen <=> 13(S)-HPOT (R07869, EC 1.13.11.12). Catalysed by lipoxygenase: 104086420, 104086421, 104110911, 104099694, 104100503, 104104553.
2. 13(S)-HPOT => (9Z,15Z)-(13S)-12,13-Epoxyoctadeca-9,11,15-trienoic acid. 13(S)-HPOT <=> (9Z,15Z)-(13S)-12,13-Epoxyoctadeca-9,11,15-trienoic acid + H2O (R07863, EC 4.2.1.92). Catalysed by hydroperoxide dehydratase: 104110801, 104095966, 104108640, 104117921.
3. (9Z,15Z)-(13S)-12,13-Epoxyoctadeca-9,11,15-trienoic acid <=> (9S,13S,15Z)-12-Oxophyto-10,15-dienoate (R03402, EC 5.3.99.6). Catalysed by allene oxide cyclase: AOC (104120106).
4. (9S,13S,15Z)-12-Oxophyto-10,15-dienoate => (9S,13S,15Z)-12-Oxo-10,11-dihydrophyto-15-enoate. (9S,13S,15Z)-12-Oxo-10,11-dihydrophyto-15-enoate + NADP+ <=> (9S,13S,15Z)-12-Oxophyto-10,15-dienoate + NADPH + H+ (R03401, EC 1.3.1.42). Catalysed by 12-oxophytodienoic acid reductase: 104106502, 104116486, 104085214, 104103994.
5. (9S,13S,15Z)-12-Oxo-10,11-dihydrophyto-15-enoate => OPC8-CoA. ATP + (9S,13S,15Z)-12-Oxo-10,11-dihydrophyto-15-enoate + CoA <=> AMP + Diphosphate + OPC8-CoA (R07887, EC 6.2.1.-). Catalysed by OPC-8:0 CoA ligase 1: 104106351, 104094518.
6. OPC8-CoA => trans-2-Enoyl-OPC8-CoA. OPC8-CoA + FAD <=> trans-2-Enoyl-OPC8-CoA + FADH2 (R07888, EC 1.3.3.6). Catalysed by acyl-CoA oxidase: 104094681, 104114374, 104113196, 104119660.
7. trans-2-Enoyl-OPC8-CoA => 3-Oxo-OPC8-CoA. 3-Hydroxy-OPC8-CoA <=> trans-2-Enoyl-OPC8-CoA + H2O (R07889, EC 4.2.1.17). Catalysed by enoyl-CoA hydratase/3-hydroxyacyl-CoA dehydrogenase: 104098969, 104102803, 104115085, 104114113, 104091880. Alternatively: 3-Hydroxy-OPC8-CoA + NAD+ <=> 3-Oxo-OPC8-CoA + NADH + H+ (R07890, EC 1.1.1.211, 1.1.1.35). Catalysed by enoyl-CoA hydratase/3-hydroxyacyl-CoA dehydrogenase: 104098969, 104102803, 104115085, 104114113, 104091880.
8. 3-Oxo-OPC8-CoA => OPC6-CoA. OPC6-CoA + Acetyl-CoA <=> CoA + 3-Oxo-OPC8-CoA (R07891, EC 2.3.1.16). Catalysed by acetyl-CoA acyltransferase 1: 104111750, 104119786.
9. OPC6-CoA => trans-2-Enoyl-OPC6-CoA. OPC6-CoA + FAD <=> trans-2-Enoyl-OPC6-CoA + FADH2 (R07892, EC 1.3.3.6). Catalysed by acyl-CoA oxidase: 104094681, 104114374, 104113196, 104119660.
10. trans-2-Enoyl-OPC6-CoA => 3-Oxo-OPC6-CoA. 3-Hydroxy-OPC6-CoA <=> trans-2-Enoyl-OPC6-CoA + H2O (R07893, EC 4.2.1.17). Catalysed by enoyl-CoA hydratase/3-hydroxyacyl-CoA dehydrogenase: 104098969, 104102803, 104115085, 104114113, 104091880. Alternatively: 3-Hydroxy-OPC6-CoA + NAD+ <=> 3-Oxo-OPC6-CoA + NADH + H+ (R07894, EC 1.1.1.211, 1.1.1.35). Catalysed by enoyl-CoA hydratase/3-hydroxyacyl-CoA dehydrogenase: 104098969, 104102803, 104115085, 104114113, 104091880.
11. 3-Oxo-OPC6-CoA => OPC4-CoA. OPC4-CoA + Acetyl-CoA <=> CoA + 3-Oxo-OPC6-CoA (R07895, EC 2.3.1.16). Catalysed by acetyl-CoA acyltransferase 1: 104111750, 104119786.
12. OPC4-CoA => trans-2-Enoyl-OPC4-CoA. OPC4-CoA + FAD <=> trans-2-Enoyl-OPC4-CoA + FADH2 (R07896, EC 1.3.3.6). Catalysed by acyl-CoA oxidase: 104094681, 104114374, 104113196, 104119660.
13. trans-2-Enoyl-OPC4-CoA => 3-Oxo-OPC4-CoA. 3-Hydroxy-OPC4-CoA <=> trans-2-Enoyl-OPC4-CoA + H2O (R07897, EC 4.2.1.17). Catalysed by enoyl-CoA hydratase/3-hydroxyacyl-CoA dehydrogenase: 104098969, 104102803, 104115085, 104114113, 104091880. Alternatively: 3-Hydroxy-OPC4-CoA + NAD+ <=> 3-Oxo-OPC4-CoA + NADH + H+ (R07898, EC 1.1.1.211, 1.1.1.35). Catalysed by enoyl-CoA hydratase/3-hydroxyacyl-CoA dehydrogenase: 104098969, 104102803, 104115085, 104114113, 104091880.
14. 3-Oxo-OPC4-CoA => (+)-7-Isojasmonic acid CoA. (+)-7-Isojasmonic acid CoA + Acetyl-CoA <=> CoA + 3-Oxo-OPC4-CoA (R07899, EC 2.3.1.16). Catalysed by acetyl-CoA acyltransferase 1: 104111750, 104119786.
15. (+)-7-Isojasmonic acid CoA => (+)-7-Isojasmonic acid. Reaction R07902. No gene is listed for this step.

## Further reactions
  (9Z,12Z,15Z)-Octadecatrienoic acid => 9(S)-HPOT. (9Z,12Z,15Z)-Octadecatrienoic acid + Oxygen <=> 9(S)-HPOT (R07864, EC 1.13.11.12). Catalysed by lipoxygenase: 104086420, 104086421, 104110911, 104099694, 104100503, 104104553.
  9(S)-HPOT => 9,10-EOT. 9(S)-HPOT <=> 9,10-EOT + H2O (R07865, EC 4.2.1.92). Catalysed by hydroperoxide dehydratase: 104110801, 104095966, 104108640, 104117921.
  9(S)-HPOT => 3,6-Nonadienal + 9-Oxononanoic acid. 9(S)-HPOT <=> 9-Oxononanoic acid + 3,6-Nonadienal (R07868). Catalysed by hydroperoxide lyase: 104111680.
  (9Z,12Z,15Z)-Octadecatrienoic acid => 2(R)-HPOT. (9Z,12Z,15Z)-Octadecatrienoic acid + Oxygen <=> 2(R)-HPOT (R12775, EC 1.13.11.92). Catalysed by fatty acid alpha-dioxygenase: 104096874, 104093716, 104095551.
  13(S)-HPOT => 3-Hexenal + 12-Oxo-9(Z)-dodecenoic acid. 13(S)-HPOT <=> 12-Oxo-9(Z)-dodecenoic acid + 3-Hexenal (R07870). Catalysed by hydroperoxide lyase: 104111680.
  3-Hexenal => 3-Hexenol. 3-Hexenal + NADH + H+ <=> 3-Hexenol + NAD+ (R10783, EC 1.1.1.1). Catalysed by alcohol dehydrogenase class-P: 104115832, 104090195.
  9-Hydroxy-12-oxo-10(E),15(Z)-octadecadienoic acid => 9-Hydroxy-12-oxo-15(Z)-octadecenoic acid. 9-Hydroxy-12-oxo-10(E),15(Z)-octadecadienoic acid + NADPH + H+ <=> 9-Hydroxy-12-oxo-15(Z)-octadecenoic acid + NADP+ (R12141, EC 1.3.1.-). Catalysed by chloroplastic oxoene reductase: 104084889, 104101908, 104084890.
  (-)-Jasmonic acid => Methyl jasmonate. S-Adenosyl-L-methionine + (-)-Jasmonic acid <=> S-Adenosyl-L-homocysteine + Methyl jasmonate (R05759, EC 2.1.1.141). Catalysed by jasmonate O-methyltransferase: 104112903.
  Phosphatidylcholine => (9Z,12Z,15Z)-Octadecatrienoic acid. Phosphatidylcholine + H2O <=> 1-Acyl-sn-glycero-3-phosphocholine + (9Z,12Z,15Z)-Octadecatrienoic acid (R07859, EC 3.1.1.4). Catalysed by secretory phospholipase A2: 104091228; TAG lipase / steryl ester hydrolase / phospholipase A2 / LPA acyltransferase: 104085578, 104091702.
  Phosphatidylcholine => (9Z,12Z,15Z)-Octadecatrienoic acid. Phosphatidylcholine + H2O <=> 2-Acyl-sn-glycero-3-phosphocholine + (9Z,12Z,15Z)-Octadecatrienoic acid (R07860, EC 3.1.1.32). Catalysed by phospholipase A1: 104113297, 104094436, 104102584; phospholipase A1: 104116693, 104104869.

Name of this pathway: alpha-Linolenic acid metabolism - Nicotiana tomentosiformis
KEGG pathway nto00592
Class: Metabolism > Lipid metabolism

## Modules complete in this genome
  Jasmonic acid biosynthesis (M00113)
